A KEGG organism pathway
Organism: Pseudogemmobacter blasticus (Prokaryotes > Bacteria > Alphaproteobacteria > Pseudogemmobacter)
Projected from a reference pathway through KEGG orthologs, so not all of it need apply to this organism.

Reaction sequence 1
1) Propanoyl-CoA => (S)-Methylmalonyl-CoA. ATP + Propanoyl-CoA + HCO3- <=> ADP + Orthophosphate + (S)-Methylmalonyl-CoA (R01859, EC 6.4.1.3). Catalysed by propionyl-CoA carboxylase alpha subunit: B6K69_05525; propionyl-CoA carboxylase beta subunit: B6K69_05550.
2) (S)-Methylmalonyl-CoA <=> (R)-Methylmalonyl-CoA. (R)-Methylmalonyl-CoA <=> (S)-Methylmalonyl-CoA (R02765, EC 5.1.99.1). Catalysed by methylmalonyl-CoA/ethylmalonyl-CoA epimerase: B6K69_14940.
3) (R)-Methylmalonyl-CoA <=> Succinyl-CoA (R00833, EC 5.4.99.2). Catalysed by methylmalonyl-CoA mutase: B6K69_05510.

Further reactions
  Propenoyl-CoA <=> 3-Hydroxypropionyl-CoA. 3-Hydroxypropionyl-CoA <=> Propenoyl-CoA + H2O (R03045, EC 4.2.1.17). Catalysed by 3-hydroxyacyl-CoA dehydrogenase / enoyl-CoA hydratase / 3-hydroxybutyryl-CoA epimerase: B6K69_06785.
  3-Oxopropanoate => Acetyl-CoA. 3-Oxopropanoate + CoA + NAD+ <=> Acetyl-CoA + CO2 + NADH + H+ (R00705, EC 1.2.1.18, 1.2.1.27). Catalysed by malonate-semialdehyde dehydrogenase (acetylating) / methylmalonate-semialdehyde dehydrogenase: B6K69_02335.
  3-Oxopropanoate => Acetyl-CoA. 3-Oxopropanoate + CoA + NADP+ <=> Acetyl-CoA + CO2 + NADPH + H+ (R00706, EC 1.2.1.18). Catalysed by malonate-semialdehyde dehydrogenase (acetylating) / methylmalonate-semialdehyde dehydrogenase: B6K69_02335.
  (Z)-But-2-ene-1,2,3-tricarboxylate <=> (2S,3R)-3-Hydroxybutane-1,2,3-tricarboxylate. (2S,3R)-3-Hydroxybutane-1,2,3-tricarboxylate <=> (Z)-But-2-ene-1,2,3-tricarboxylate + H2O (R04425, EC 4.2.1.99). Catalysed by aconitate hydratase A / 2-methylisocitrate dehydratase: B6K69_00940.
  Propanoyl-CoA <=> Propionyladenylate. Propionyladenylate + CoA <=> AMP + Propanoyl-CoA (R00926, EC 6.2.1.1, 6.2.1.17). Catalysed by acetyl-CoA synthetase: B6K69_07125; propionyl-CoA synthetase: prpE (B6K69_14830).
  Propionyladenylate <=> Propanoate. ATP + Propanoate <=> Diphosphate + Propionyladenylate (R01354, EC 6.2.1.1, 6.2.1.17). Catalysed by acetyl-CoA synthetase: B6K69_07125; propionyl-CoA synthetase: prpE.
  Thiamin diphosphate + 2-Oxobutanoate => 2-(alpha-Hydroxypropyl)thiamine diphosphate. 2-Oxobutanoate + Thiamin diphosphate <=> 2-(alpha-Hydroxypropyl)thiamine diphosphate + CO2 (R10996, EC 1.2.4.4). Catalysed by 2-oxoisovalerate dehydrogenase E1 component: B6K69_10540, B6K69_17280.
  2-(alpha-Hydroxypropyl)thiamine diphosphate + Enzyme N6-(lipoyl)lysine <=> Enzyme N6-(S-propyldihydrolipoyl)lysine + Thiamin diphosphate (R10997, EC 1.2.4.4). Catalysed by 2-oxoisovalerate dehydrogenase E1 component: B6K69_10540, B6K69_17280.
  Enzyme N6-(dihydrolipoyl)lysine => Enzyme N6-(lipoyl)lysine. Enzyme N6-(dihydrolipoyl)lysine + NAD+ <=> Enzyme N6-(lipoyl)lysine + NADH + H+ (R07618, EC 1.8.1.4). Catalysed by dihydrolipoyl dehydrogenase: B6K69_02670, B6K69_07705.
  Propanoate <=> Propanoyl-CoA. Acetyl-CoA + Propanoate <=> Acetate + Propanoyl-CoA (R00928, EC 2.8.3.1). Catalysed by propionate CoA-transferase: B6K69_13610.
  Propanoate <=> Propanoyl phosphate. ATP + Propanoate <=> ADP + Propanoyl phosphate (R01353, EC 2.7.2.1). Catalysed by acetate kinase: B6K69_03565.
  Propenoyl-CoA => Propanoyl-CoA. Propanoyl-CoA + NADP+ <=> Propenoyl-CoA + NADPH + H+ (R00919, EC 1.3.1.-). Catalysed by acrylyl-CoA reductase (NADPH): B6K69_16940.
  beta-Alanine <=> 3-Oxopropanoate. beta-Alanine + 2-Oxoglutarate <=> 3-Oxopropanoate + L-Glutamate (R00908, EC 2.6.1.19). Catalysed by 4-aminobutyrate aminotransferase: B6K69_05615.
  Acetyl-CoA => Malonyl-CoA. ATP + Acetyl-CoA + HCO3- <=> ADP + Orthophosphate + Malonyl-CoA (R00742, EC 6.4.1.2). Catalysed by acetyl-CoA carboxylase, biotin carboxylase subunit: B6K69_04235; acetyl-CoA carboxylase carboxyl transferase subunit alpha: B6K69_09740; acetyl-CoA carboxylase carboxyl transferase subunit beta: B6K69_11500; acetyl-CoA carboxylase biotin carboxyl carrier protein: B6K69_04230.
  (S)-Methylmalonate semialdehyde => Propanoyl-CoA. (S)-Methylmalonate semialdehyde + CoA + NAD+ <=> Propanoyl-CoA + CO2 + NADH + H+ (R00935, EC 1.2.1.27). Catalysed by malonate-semialdehyde dehydrogenase (acetylating) / methylmalonate-semialdehyde dehydrogenase: B6K69_02335.
  Succinate <=> Succinyl-CoA. ATP + Succinate + CoA <=> ADP + Orthophosphate + Succinyl-CoA (R00405, EC 6.2.1.5). Catalysed by succinyl-CoA synthetase alpha subunit: B6K69_07670; succinyl-CoA synthetase beta subunit: B6K69_07665.
  2-Hydroxybutanoic acid <=> 2-Oxobutanoate. 2-Hydroxybutanoic acid + NAD+ <=> 2-Oxobutanoate + NADH + H+ (R01000, EC 1.1.1.27). Catalysed by L-lactate dehydrogenase: B6K69_04015.
  (S)-Lactate <=> Lactoyl-CoA. Lactoyl-CoA + Propanoate <=> (S)-Lactate + Propanoyl-CoA (R01449, EC 2.8.3.1). Catalysed by propionate CoA-transferase: B6K69_13610.

Name of this pathway: Propanoate metabolism - Pseudogemmobacter blasticus
KEGG pathway rbl00640
Class: Metabolism > Carbohydrate metabolism

Modules complete in this genome
  Propanoyl-CoA metabolism, propanoyl-CoA => succinyl-CoA (M00741)
